Base excision repair - Pyrobaculum calidifontis
KEGG pathway pcl03410
Organism: Pyrobaculum calidifontis (Prokaryotes > Archaea > Thermoproteota > Pyrobaculum)
Projected from a reference pathway through KEGG orthologs, so not all of it need apply to this organism.
Class: Genetic Information Processing > Replication and repair

## Genes
  Pcal_1250: hypothetical protein [K03660; EC 3.2.2.-, 4.2.99.18]
  Pcal_0066: HhH-GPD family protein [K10773; EC 3.2.2.-, 4.2.99.18]
  Pcal_0990: monomeric archaeal DNA polymerase sliding clamp [K04802]
  Pcal_2131: Proliferating cell nuclear antigen, PCNA [K04802]
  Pcal_2117: flap endonuclease 1 [K04799; EC 3.1.-.-]
  Pcal_0039: DNA ligase I, ATP-dependent Dnl1 [K10747; EC 6.5.1.1, 6.5.1.6, 6.5.1.7]
  Pcal_2076: phage SPO1 DNA polymerase-related protein [K21929; EC 3.2.2.27]
  Pcal_1781: Endonuclease IV [K01151; EC 3.1.21.2]
